IMP biosynthesis via salvage pathway in Plasmodium gallinaceum

Class: Purine metabolism. Proteins placed by automatic annotation (unreviewed entries).

Sub-pathway: IMP from hypoxanthine
Step 1 of 1: hypoxanthine phosphoribosyltransferase (EC 2.4.2.8); xanthine phosphoribosyltransferase (EC 2.4.2.22). Genes: HGPRT (A0A0K1SBY4), HGPRT (PGAL8A_00388600, A0A1J1GPE8)
  IMP + diphosphate = hypoxanthine + 5-phospho-alpha-D-ribose 1-diphosphate [RHEA:17973]
  GMP + diphosphate = guanine + 5-phospho-alpha-D-ribose 1-diphosphate [RHEA:25424]
  XMP + diphosphate = xanthine + 5-phospho-alpha-D-ribose 1-diphosphate [RHEA:10800]

Not placed at a step:
Other members. Genes: PGAL8A_00241700 (A0A1J1GVE9)
